A KEGG organism pathway
Organism: Actinacidiphila reveromycinica (Prokaryotes > Bacteria > Actinomycetota > Actinacidiphila)
Projected from a reference pathway through KEGG orthologs, so not all of it need apply to this organism.

Reactions
- UDP-N-acetyl-3-(1-carboxyvinyl)-D-glucosamine => UDP-N-acetylmuramate. UDP-N-acetylmuramate + NAD+ <=> UDP-N-acetyl-3-(1-carboxyvinyl)-D-glucosamine + NADH + H+ (R03191, EC 1.3.1.98). Catalysed by UDP-N-acetylmuramate dehydrogenase: RVR_6174.
- UDP-N-acetylmuramate => UDP-N-acetylmuramoyl-L-alanine. ATP + UDP-N-acetylmuramate + L-Alanine <=> ADP + Orthophosphate + UDP-N-acetylmuramoyl-L-alanine (R03193, EC 6.3.2.8). Catalysed by UDP-N-acetylmuramate--alanine ligase: RVR_7964.
- UDP-N-acetylmuramoyl-L-alanine => UDP-N-acetylmuramoyl-L-alanyl-D-glutamate. ATP + UDP-N-acetylmuramoyl-L-alanine + D-Glutamate <=> ADP + Orthophosphate + UDP-N-acetylmuramoyl-L-alanyl-D-glutamate (R02783, EC 6.3.2.9). Catalysed by UDP-N-acetylmuramoylalanine--D-glutamate ligase: RVR_2224.
- UDP-N-acetylmuramoyl-L-alanyl-gamma-D-glutamyl-L-lysine + D-Alanyl-D-alanine => UDPMurNAc(oyl-L-Ala-D-gamma-Glu-L-Lys-D-Ala-D-Ala). ATP + UDP-N-acetylmuramoyl-L-alanyl-gamma-D-glutamyl-L-lysine + D-Alanyl-D-alanine <=> ADP + Orthophosphate + UDPMurNAc(oyl-L-Ala-D-gamma-Glu-L-Lys-D-Ala-D-Ala) (R04573, EC 6.3.2.10). Catalysed by UDP-N-acetylmuramoyl-tripeptide--D-alanyl-D-alanine ligase: RVR_2226.
- UDPMurNAc(oyl-L-Ala-D-gamma-Glu-L-Lys-D-Ala-D-Ala) + di-trans,poly-cis-Undecaprenyl phosphate => MurAc(oyl-L-Ala-D-gamma-Glu-L-Lys-D-Ala-D-Ala)-diphospho-undecaprenol. UDPMurNAc(oyl-L-Ala-D-gamma-Glu-L-Lys-D-Ala-D-Ala) + di-trans,poly-cis-Undecaprenyl phosphate <=> UMP + MurAc(oyl-L-Ala-D-gamma-Glu-L-Lys-D-Ala-D-Ala)-diphospho-undecaprenol (R05629, EC 2.7.8.13). Catalysed by phospho-N-acetylmuramoyl-pentapeptide-transferase: RVR_2225.
- Undecaprenyl-diphospho-N-acetylmuramoyl-(N-acetylglucosamine)-L-alanyl-gamma-D-glutamyl-L-lysyl-D-alanyl-D-alanine => Undecaprenyl-diphospho-N-acetylmuramoyl-(N-acetylglucosamine)-L-alanyl-D-isoglutaminyl-L-lysyl-D-alanyl-D-alanine. ATP + Undecaprenyl-diphospho-N-acetylmuramoyl-(N-acetylglucosamine)-L-alanyl-gamma-D-glutamyl-L-lysyl-D-alanyl-D-alanine + Ammonia <=> ADP + Orthophosphate + Undecaprenyl-diphospho-N-acetylmuramoyl-(N-acetylglucosamine)-L-alanyl-D-isoglutaminyl-L-lysyl-D-alanyl-D-alanine (R05030, EC 6.3.5.13). Catalysed by lipid II isoglutaminyl synthase (glutamine-hydrolysing): RVR_158; lipid II isoglutaminyl synthase (glutamine-hydrolysing): RVR_156.
- UDP-N-acetylmuramoyl-L-alanyl-D-glutamate => UDP-N-acetylmuramoyl-L-alanyl-gamma-D-glutamyl-meso-2,6-diaminopimelate. ATP + UDP-N-acetylmuramoyl-L-alanyl-D-glutamate + meso-2,6-Diaminoheptanedioate <=> ADP + Orthophosphate + UDP-N-acetylmuramoyl-L-alanyl-gamma-D-glutamyl-meso-2,6-diaminopimelate (R02788, EC 6.3.2.13). Catalysed by UDP-N-acetylmuramoyl-L-alanyl-D-glutamate--2,6-diaminopimelate ligase: RVR_2227.
- UDP-N-acetylmuramoyl-L-alanyl-gamma-D-glutamyl-meso-2,6-diaminopimelate + D-Alanyl-D-alanine => UDP-N-acetylmuramoyl-L-alanyl-D-glutamyl-6-carboxy-L-lysyl-D-alanyl-D-alanine. ATP + UDP-N-acetylmuramoyl-L-alanyl-gamma-D-glutamyl-meso-2,6-diaminopimelate + D-Alanyl-D-alanine <=> ADP + Orthophosphate + UDP-N-acetylmuramoyl-L-alanyl-D-glutamyl-6-carboxy-L-lysyl-D-alanyl-D-alanine (R04617, EC 6.3.2.10). Catalysed by UDP-N-acetylmuramoyl-tripeptide--D-alanyl-D-alanine ligase: RVR_2226.
- UDP-N-acetylmuramoyl-L-alanyl-D-glutamyl-6-carboxy-L-lysyl-D-alanyl-D-alanine + di-trans,poly-cis-Undecaprenyl phosphate => Undecaprenyl-diphospho-N-acetylmuramoyl-L-alanyl-D-glutamyl-meso-2,6-diaminopimeloyl-D-alanyl-D-alanine. UDP-N-acetylmuramoyl-L-alanyl-D-glutamyl-6-carboxy-L-lysyl-D-alanyl-D-alanine + di-trans,poly-cis-Undecaprenyl phosphate <=> UMP + Undecaprenyl-diphospho-N-acetylmuramoyl-L-alanyl-D-glutamyl-meso-2,6-diaminopimeloyl-D-alanyl-D-alanine (R05630, EC 2.7.8.13). Catalysed by phospho-N-acetylmuramoyl-pentapeptide-transferase: RVR_2225.
- UDP-N-acetyl-3-(1-carboxyvinyl)-D-glucosamine => UDP-N-acetylmuramate. UDP-N-acetylmuramate + NADP+ <=> UDP-N-acetyl-3-(1-carboxyvinyl)-D-glucosamine + NADPH + H+ (R03192, EC 1.3.1.98). Catalysed by UDP-N-acetylmuramate dehydrogenase: RVR_6174.
- D-Alanine <=> D-Alanyl-D-alanine. ATP + 2 D-Alanine <=> ADP + Orthophosphate + D-Alanyl-D-alanine (R01150, EC 6.3.2.4). Catalysed by D-alanine-D-alanine ligase: RVR_7480.
- di-trans,poly-cis-Undecaprenyl diphosphate => di-trans,poly-cis-Undecaprenyl phosphate. di-trans,poly-cis-Undecaprenyl diphosphate + H2O <=> di-trans,poly-cis-Undecaprenyl phosphate + Orthophosphate (R05627, EC 3.6.1.27). Catalysed by undecaprenyl-diphosphatase: RVR_971; undecaprenyl-diphosphatase: RVR_5657.

Other genes on the map
- RVR_2228: cell division protein FtsI (penicillin-binding protein 3) [K03587; EC 3.4.16.4]
- RVR_2223: putative cell division membrane protein [K03588; EC 2.4.99.28]
- RVR_5073: putative cell division membrane protein [K03588; EC 2.4.99.28]
- RVR_6939: putative cell division membrane protein [K03588; EC 2.4.99.28]
- RVR_3145: penicillin-binding protein 2 [K05515; EC 3.4.16.4]
- RVR_3144: peptidoglycan glycosyltransferase [K05837; EC 2.4.99.28]
- RVR_3854: putative D-alanyl-D-alanine carboxypeptidase [K07258; EC 3.4.16.4]
- RVR_4762: putative D-alanyl-D-alanine carboxypeptidase [K07258; EC 3.4.16.4]
- RVR_6376: putative D-alanyl-D-alanine carboxypeptidase [K07258; EC 3.4.16.4]
- RVR_986: putative D-alanyl-D-alanine carboxypeptidase [K07258; EC 3.4.16.4]
- RVR_4036: putative D-alanyl-D-alanine carboxypeptidase [K07259; EC 3.4.16.4, 3.4.21.-]

This pathway is Peptidoglycan biosynthesis - Actinacidiphila reveromycinica.
KEGG pathway arev00550
Class: Metabolism > Glycan biosynthesis and metabolism
